Heme O biosynthesis in Streptomyces apricus

Class: Porphyrin-containing compound metabolism. Proteins placed by automatic annotation (unreviewed entries).

Sub-pathway: heme O from protoheme
Step 1 of 1: heme o synthase (EC 2.5.1.141). Genes: ctaB (FGF04_22135, A0A5B0AV24)
  heme b + (2E,6E)-farnesyl diphosphate + H2O = Fe(II)-heme o + diphosphate [RHEA:28070]
